Organism: Eubacterium ruminantium. Proteins placed by automatic annotation (unreviewed entries).

Member: glycerol-3-phosphate dehydrogenase [NAD(P)(+)] (EC 1.1.1.94); glycerol-3-phosphate dehydrogenase (NAD(+)) (EC 1.1.1.8). Genes: gpsA (SAMN02745110_01038, A0A1T4M0Y3)
  sn-glycerol 3-phosphate + NAD(+) = dihydroxyacetone phosphate + NADH + H(+) [RHEA:11092]
  sn-glycerol 3-phosphate + NADP(+) = dihydroxyacetone phosphate + NADPH + H(+) [RHEA:11096]

Pathway: glycerophospholipid metabolism (membrane lipid metabolism) in Eubacterium ruminantium.
